Organism: Aquabacterium soli. Proteins placed by automatic annotation (unreviewed entries).

Member: UDP-glucose 4-epimerase (EC 5.1.3.2). Genes: galE (EIP75_06305, A0A3R8T6F8)
  UDP-alpha-D-glucose = UDP-alpha-D-galactose [RHEA:22168]

Pathway: galactose metabolism (carbohydrate metabolism) in Aquabacterium soli.
